Glycerol degradation via glycerol kinase pathway in Saccharopolyspora hirsuta

Class: Polyol metabolism. Proteins placed by automatic annotation (unreviewed entries).

Sub-pathway: sn-glycerol 3-phosphate from glycerol
Step 1 of 1: glycerol kinase (EC 2.7.1.30). Genes: glpK (F1721_15600, A0A5M7BV68)
  glycerol + ATP = sn-glycerol 3-phosphate + ADP + H(+) [RHEA:21644]
